Flagellar assembly - Cellulomonas chengniuliangii
KEGG pathway cche02040
Organism: Cellulomonas chengniuliangii (Prokaryotes > Bacteria > Actinomycetota > Cellulomonas)
The steps and any description are KEGG's general ones. This genome's genes are matched to them by orthology.
Class: Cellular Processes > Cell motility

Genes:
- NP064_03245: flagellar hook-basal body complex protein FliE [K02408]
- fliF (NP064_03250): flagellar M-ring protein FliF [K02409]
- fliG (NP064_03255): flagellar motor switch protein FliG [K02410]
- NP064_03260: flagellar assembly protein FliH [K02411]
- NP064_03265: FliI/YscN family ATPase [K02412; EC 7.4.2.8]
- NP064_03270: flagellar export protein FliJ [K02413]
- NP064_03315: flagellar basal body-associated FliL family protein [K02415]
- NP064_03320: flagellar motor switch protein FliM [K02416]
- fliN (NP064_03325): flagellar motor switch protein FliN [K02417]
- NP064_03330: flagellar biosynthetic protein FliO [K02418]
- fliP (NP064_03335): flagellar type III secretion system pore protein FliP [K02419]
- fliQ (NP064_03340): flagellar biosynthesis protein FliQ [K02420]
- NP064_03345: flagellar biosynthetic protein FliR [K02421]
- NP064_03355: flagellar biosynthesis protein FlhA [K02400]
- NP064_03350: EscU/YscU/HrcU family type III secretion system export apparatus switch protein [K02401]
- NP064_03235: flagellar biosynthesis protein FlgB [K02387]
- flgC (NP064_03240): flagellar basal body rod protein FlgC [K02388]
- NP064_03290: flagellar hook capping protein [K02389]
- NP064_03295: flagellar hook protein FlgE [K02390]
- flgK (NP064_03200): flagellar hook-associated protein FlgK [K02396]
- flgL (NP064_03195): flagellar hook-associated protein FlgL [K02397]
- NP064_03215: flagellin [K02406]
- fliD (NP064_03220): flagellar filament capping protein FliD [K02407]
- NP064_03225: flagellar protein FliS [K02422]
- NP064_03305: motility protein A [K02556]
- NP064_03310: OmpA family protein [K02557]
- NP064_07430: RNA polymerase sigma factor [K03086]
- NP064_08815: RNA polymerase sigma factor [K03086]
- NP064_03210: sigma-70 family RNA polymerase sigma factor [K02405]
- whiG (NP064_10335): RNA polymerase sigma factor WhiG [K02405]
